A KEGG organism pathway
Organism: Helicobacter typhlonius (Prokaryotes > Bacteria > Campylobacterota > Helicobacter)
Projected from a reference pathway through KEGG orthologs, so not all of it need apply to this organism.

[Genes]
  BN2458_PEG1630: Adenosine (5')-pentaphospho-(5'')-adenosine pyrophosphohydrolase [K08311; EC 3.6.1.-]
  BN2458_PEG1646: Enolase [K01689; EC 4.2.1.11]
  BN2458_PEG1578: Polyribonucleotide nucleotidyltransferase [K00962; EC 2.7.7.8]
  BN2458_PEG0571: 3'-to-5' exoribonuclease RNase R [K12573; EC 3.1.13.1]
  BN2458_PEG1136: DEAD-box ATP-dependent RNA helicase CshA [K05592; EC 5.6.2.7]
  BN2458_PEG0669: Transcription termination factor Rho [K03628]
  BN2458_PEG0444: FIG002344: Hydrolase (HAD superfamily) [K18682; EC 3.1.-.-]
  BN2458_PEG2079: Zn-dependent hydrolase, RNA-metabolising [K12574; EC 3.1.-.-]
  BN2458_PEG1816: Chaperone protein DnaK [K04043]
  BN2458_PEG2053: Heat shock protein 60 family chaperone GroEL [K04077; EC 5.6.1.7]
  BN2458_PEG1567: Polyphosphate kinase [K00937; EC 2.7.4.1]
  BN2458_PEG0278: UDP-galactose-lipid carrier transferase [K22468; EC 2.7.4.34]

The pathway described above: RNA degradation - Helicobacter typhlonius
KEGG pathway hty03018
Class: Genetic Information Processing > Folding, sorting and degradation
